MapMan bin: RNA processing > RNA modification > tRNA methylation > tRNA guanosine-methyltransferase (TRM5)
Species: Oropetium thomaeum
Database: MapMan bin assignment (PLAZA 5.0)
Identifier: 16.5.7.10
Parent bin: RNA processing > RNA modification > tRNA methylation

Genes assigned to this bin (2):
- Ot_Chr7_g23008
- Ot_Chr7_g26450
